One subsystem of 16bestgem Chordaria linearis, a genome-scale metabolic model of Chordaria linearis: 3 reactions and 4 genes.

reaction | equation | compartment | EC | gene rule | PMID
L-2-Aminoadipate:2-oxoglutarate aminotransferase | L-2-aminoadipate + 2-oxoglutarate <=> L-glutamate + 2-oxoadipate | cytosol | - | C_linearis_contig27_6984_1 | -
N6-(L-1,3-Dicarboxypropyl)-L-lysine:NADP+ oxidoreductase | H+ + L-glutamate + (S)-2-amino-6-oxohexanoate + NADPH => L-saccharopine + NADP+ + H2O | cytosol | - | C_linearis_contig50_11850_1 | -
Homoisocitrate hydro-lyase | cis-homoaconitate + H2O => (1R,2S)-homoisocitrate | cytosol | - | (C_linearis_contig12_1863_1) or (C_linearis_contig5_11602_1) | -

Subsystem: L-lysine biosynthesis IV